Streptomycin biosynthesis in uncultured Gardnerella sp.
Subsystem of 293424.6 (emmamglass/bacterialvaginosis_interactions), a genome-scale metabolic model of uncultured Gardnerella sp.. It holds 4 reactions and 5 genes.
The model file names no subsystems; reactions are grouped by the subsystem or pathway that their identifiers have in BiGG, VMH, KEGG or MetaCyc, so a group may be only a fragment of its pathway.
The model names genes by KEGG entries, such as gva:HMPREF0424_1177. These are probably homologs, not this organism's own genes.

1. Dtdp-Glucose 4,6-Dehydratase (rxn33182_c), EC 4.2.1.46
   dTDPglucose -> dTDP-4-oxo-6-deoxy-D-glucose + H2O  (cytosol)
   Genes: gva:HMPREF0424_1177

2. 1D-myo-inositol-3-phosphate lyase (isomerizing) (rxn38174_c), EC 5.5.1.4
   6-O-phosphonato-alpha-D-glucopyranose -> Inositol 3-phosphate  (cytosol)
   Genes: gva:HMPREF0424_1276

3. Myo-Inositol-1(Or 4)-Monophosphatase (rxn28001_c), EC 3.1.3.25
   Inositol 3-phosphate + H2O -> Phosphate + L-Inositol  (cytosol)
   Genes: gva:HMPREF0424_0896

4. Hexokinase (rxn34232_c), EC 2.7.1.1, 2.7.1.2
   ATP + D-Glucose <-> ADP + H+ + D-glucose-6-phosphate  (cytosol)
   Genes: bpsc:BBPC_1689 or hsc:HVS_06330

Genes: gva:HMPREF0424_1177, gva:HMPREF0424_0896, gva:HMPREF0424_1276, bpsc:BBPC_1689, hsc:HVS_06330